Novobiocin biosynthesis - Gemmatimonas aurantiaca
KEGG pathway gau00401
Organism: Gemmatimonas aurantiaca (Prokaryotes > Bacteria > Gemmatimonadota > Gemmatimonas)
Genes are placed on KEGG's reference pathway by orthology. The organism may not use every step.
Class: Metabolism > Biosynthesis of other secondary metabolites

[Reactions]
* L-Tyrosine <=> 3-(4-Hydroxyphenyl)pyruvate. L-Tyrosine + 2-Oxoglutarate <=> 3-(4-Hydroxyphenyl)pyruvate + L-Glutamate (R00734, EC 2.6.1.1, 2.6.1.57, 2.6.1.9). Catalysed by aspartate aminotransferase: aspC (GAU_0770); histidinol-phosphate aminotransferase: GAU_3800; aromatic-amino-acid transaminase: GAU_0051.
* Prephenate => 3-(4-Hydroxyphenyl)pyruvate. Prephenate + NAD+ <=> 3-(4-Hydroxyphenyl)pyruvate + CO2 + NADH + H+ (R01728, EC 1.3.1.12). Catalysed by chorismate mutase / prephenate dehydrogenase: tyrA (GAU_1460).
